(R)-pantothenate biosynthesis in Metarhizium guizhouense ARSEF 977

Class: Cofactor biosynthesis. Proteins placed by automatic annotation (unreviewed entries).

Sub-pathway: (R)-pantoate from 3-methyl-2-oxobutanoate
Step 1 of 2: 3-methyl-2-oxobutanoate hydroxymethyltransferase (EC 2.1.2.11). Genes: MGU_00646 (A0A0B4HL67)
  (6R)-5,10-methylene-5,6,7,8-tetrahydrofolate + 3-methyl-2-oxobutanoate + H2O = 2-dehydropantoate + (6S)-5,6,7,8-tetrahydrofolate [RHEA:11824]

Sub-pathway: (R)-pantothenate from (R)-pantoate and beta-alanine
Step 1 of 1: pantoate--beta-alanine ligase (AMP-forming) (EC 6.3.2.1). Genes: MGU_04029 (A0A0B4HFP3)
  (R)-pantoate + beta-alanine + ATP = (R)-pantothenate + AMP + diphosphate + H(+) [RHEA:10912]
